tRNA Charging in Paenibacillus ihumii DSM 100664
Subsystem of AGORA2 Paenibacillus ihumii DSM 100664, a genome-scale metabolic model of Paenibacillus ihumii DSM 100664, version 2.01. It holds 3 reactions and 3 genes.
Reactions are grouped by the subsystem they have in other AGORA2 strains.

1. Prolyl-tRNA synthetase, EC 6.1.1.15
   ATP + L-proline + tRNA(Pro) -> AMP + Diphosphate + L-Prolyl-tRNA(Pro)  (cytoplasm)
   Genes: BN2762_RS07555

2. glutamyl-tRNA reductase, EC 1.2.1.70
   L-Glutamyl-tRNA(Glu) + H+ + NADPH -> L-Glutamate 1-semialdehyde + NADP+ + tRNA (Glu)  (cytoplasm)
   Genes: BN2762_RS03040

3. Glutamyl-tRNA synthetase, EC 6.1.1.17
   ATP + L-glutamate + tRNA (Glu) -> AMP + L-Glutamyl-tRNA(Glu) + Diphosphate  (cytoplasm)
   Genes: BN2762_RS00090 or BN2762_RS00090

Genes: BN2762_RS03040, BN2762_RS00090, BN2762_RS07555